Enzyme: Camk1g
Organism: Rattus norvegicus (translated from human by orthology)
Modification: phosphorylation
Protein name: Calcium/calmodulin-dependent protein kinase type 1G

Substrates and sites (the sources may list a subunit or partner of the modifying enzyme):
Acaca: Ser25 [KEA; PMID 15302935, 17081983, 2900140]
Camk1: Thr177 [KEA; PMID 7641687, 8253780, 9822657]